Organism: Clostridium fallax. Proteins placed by automatic annotation (unreviewed entries).

Sub-pathway: (S)-lactate from pyruvate
Step 1 of 1: L-lactate dehydrogenase (EC 1.1.1.27). Genes: ldh (SAMN05443638_10216, A0A1M4T532), ldh (SAMN05443638_11453, A0A1M4WWP1)
  (S)-lactate + NAD(+) = pyruvate + NADH + H(+) [RHEA:23444]

Pathway: pyruvate fermentation to lactate (fermentation) in Clostridium fallax.
